One subsystem of EMBL GEMs Desulfovirgula thermocuniculi DSM 16036, a genome-scale metabolic model of Desulfovirgula thermocuniculi DSM 16036: 4 reactions and 4 genes.
The model file names no subsystems; reactions are grouped by the subsystem or pathway that their identifiers have in BiGG, VMH, KEGG or MetaCyc, so a group may be only a fragment of its pathway.

- AMP + Inorganic triphosphate <-> ADP + Diphosphate in the cytosol. Adenylate kinase (Inorganic triphosphate) (EC 2.7.4.3), encoded by WP_027718363.1.
- CMP + H+ + H2O -> Ammonium + UMP in the cytosol. CMP deaminase (EC 3.5.4.12), encoded by WP_051276520.1.
- ATP + Ammonium + UTP -> ADP + CTP + 2 H+ + Phosphate in the cytosol. CTP synthase  NH3 (EC 6.3.4.2), encoded by WP_027717962.1.
- H+ + H2O + 5-Methylcytosine <-> Ammonium + Thymine in the cytosol. 5-Methylcytosine aminohydrolase (EC 3.5.4.1), encoded by WP_035106419.1.

Subsystem: Nucleotide Metabolism